Organism: Rhizobium aethiopicum. Proteins placed by automatic annotation (unreviewed entries).

Sub-pathway: glycine from L-threonine
Step 1 of 2: L-threonine 3-dehydrogenase (EC 1.1.1.103). Genes: tdh (GGD53_001101, A0A7W6Q6Y7)
  L-threonine + NAD(+) = (2S)-2-amino-3-oxobutanoate + NADH + H(+) [RHEA:13161]
Step 2 of 2: glycine C-acetyltransferase (EC 2.3.1.29). Genes: kbl (GGD53_001100, A0A7W6Q8W1)
  glycine + acetyl-CoA = (2S)-2-amino-3-oxobutanoate + CoA [RHEA:20736]

Pathway: L-threonine degradation via oxydo-reductase pathway (amino-acid degradation) in Rhizobium aethiopicum.
